One subsystem of 2682456.3 (emmamglass/ProbioticsAndWomensHealth), a genome-scale metabolic model of Veillonella nakazawae: 6 reactions and 10 genes.
The model file names no subsystems; reactions are grouped by the subsystem or pathway that their identifiers have in BiGG, VMH, KEGG or MetaCyc, so a group may be only a fragment of its pathway.
Identifiers like halk:CUU95_12670 are KEGG genes, often of other species, which seem to stand in for this genome's matching genes.

reaction | equation | compartment | EC | gene rule | PMID
Udp-N-Acetylmuramoyl-L-Alanyl-D-Glutamyl-L-Lysine:Alanyl-D-Alanine Ligase (Adp-Forming) | UDP-N-acetylmuramoyl-L-alanyl-D-glutamyl-L-lysine + ATP + Ala-Ala <-> UDP-N-acetylmuramoyl-L-alanyl-D-glutamyl-L-lysyl-D-alanyl-D-alanine + ADP + Phosphate + H+ | cytosol | 6.3.2.10 | halk:CUU95_12670 or vdn:NCTC11831_00777 or dsf:UWK_01734 or hmo:HM1_1592 or net:Neut_0908 | -
Undecaprenyl-diphosphate phosphohydrolase | Bactoprenyl diphosphate + H2O -> Phosphate + 2 H+ + Undecaprenylphosphate | cytosol | 3.6.1.27 | med:MELS_0130 or clb:Clo1100_3937 | -
Udpmurac(Oyl-L-Ala-D-Gamma-Glu-L-Lys-D-Ala-D-Ala):Undecaprenyl-Phosphate Phospho-N-Acetylmuramoyl-Pentapeptide-Transferase | UDPMurAc(oyl-L-Ala-D-gamma-Glu-L-Lys-D-Ala-D-Ala) + Undecaprenylphosphate <-> MurAc(oyl-L-Ala-D-gamma-Glu-L-Lys-D-Ala-D-Ala)-diphospho- undecaprenol + UMP | cytosol | 2.7.8.13 | vdn:NCTC11831_00778 | -
Udp-N-Acetylmuramoyl-L-Alanyl-Gamma-D-Glutamyl-Meso-2,6-Diaminopimeloyl-D-Alanyl-D-Alanine:Undecaprenyl-Phosphate Phospho-N-Acetylmuramoyl-Pentapeptide-Transferase | Undecaprenylphosphate + UDP-N-acetylmuramoyl-L-alanyl-D-glutamyl-6-carboxy-L-lysyl-D-alanyl- D-alanine <-> UMP + Undecaprenyl-diphospho-N-acetylmuramoyl-L-alanyl-D-glutamyl-meso-2-6-diaminopimeloyl-D-alanyl-D-alanine | cytosol | 2.7.8.13 | vdn:NCTC11831_00778 | -
Udp-N-Acetyl-D-Glucosamine:Undecaprenyl-Diphospho-N-Acetylmuramoyl-L-Alanyl-Gamma-D-Glutamyl-Meso-2,6-Diaminopimeloyl-D-Alanyl-D-Alanine 4-Beta-N-Acetylglucosaminlytransferase | Undecaprenyl-diphospho-N-acetylmuramoyl-L-alanyl-D-glutamyl-meso-2-6-diaminopimeloyl-D-alanyl-D-alanine + UDP-N-acetylglucosamine <-> Undecaprenyl-diphospho-N-acetylmuramoyl--N-acetylglucosamine-L-ala-D-glu-meso-2-6-diaminopimeloyl-D-ala-D-ala + UDP | cytosol | 2.4.1.227 | vdn:NCTC11831_00780 or lxy:O159_16300 | -
Udp-N-Acetyl-D-Glucosamine:N-Acetyl-Alpha-D-Muramyl(Oyl-L-Ala-Gamma-D-Glu-L-Lys-D-Ala-D-Ala)-Diphosphoundecaprenol 4-Beta-N-Acetylglucosaminlytransferase | MurAc(oyl-L-Ala-D-gamma-Glu-L-Lys-D-Ala-D-Ala)-diphospho- undecaprenol + UDP-N-acetylglucosamine <-> Undecaprenyl-diphospho-N-acetylmuramoyl-(N-acetylglucosamine)-L-alanyl-gamma-D-glutamyl-L-lysyl-D-alanyl-D-alanine + UDP | cytosol | 2.4.1.227 | vdn:NCTC11831_00780 or lxy:O159_16300 | -

Subsystem: Peptidoglycan biosynthesis